External stimuli response > pathogen > defense mechanisms > defensin activities > defensin (PDF1)
Medicago truncatula, MapMan bin assignment (PLAZA 5.0)

Identifier: 26.9.3.2.1
Parent bin: External stimuli response > pathogen > defense mechanisms > defensin activities

Genes assigned to this bin (15):
- Medtr3g020340
- Medtr7g095970
- Medtr8g012860
- Medtr8g012890
- Medtr8g012795
- Medtr8g012775
- Medtr8g012835
- Medtr8g023090
- Medtr8g012760
- Medtr8g012785
- Medtr8g012885
- Medtr8g012875
- Medtr8g012805
- Medtr8g012800
- Medtr8g012870
